Urea degradation in Streptomyces albireticuli

Class: Nitrogen metabolism. Proteins placed by automatic annotation (unreviewed entries).

Sub-pathway: CO(2) and NH(3) from urea (urease route)
Step 1 of 1: urease (EC 3.5.1.5). Genes: ureA (CK936_34405, A0A2A2CZ84), ureC (CK936_34415, A0A2A2CZD7), ureB (CK936_34410, A0A2A2CZI3)
  urea + 2 H2O + H(+) = hydrogencarbonate + 2 NH4(+) [RHEA:20557]
